Nicotine effect on dopaminergic neurons
Organism: Sus scrofa. WikiPathways WP1602.
This pathway was inferred from Homo sapiens pathway WP1602.gpml (WP1602_r140459) with a 94.0% conversion rate.
Classified as: nicotine drug pathway; dopaminergic neuron

Nicotine is an alkaloid found in tobacco plants. It is a substance that acts as a stimulant in humans and is one of the main factors responsible for tobacco dependence. When nicotine enters the body, it is distributed quickly through the bloodstream, and it can cross the blood-brain barrier to enter the central nervous system (CNS). It binds to two main types of nicotinic acetylcholine receptors: the ganglion type and the CNS type.

In dopaminergic neurons in the CNS, nicotine binds to the CNS-type nicotinic acetylcholine receptors. The main type of CNS receptor is composed of alpha 4 beta 2 (CHRNA4, CHRNB2) subunits. It has been shown that alpha 6, alpha 5, and beta 3 can also be in the receptor complex to modulate binding sensitivity. By binding to the receptor, nicotine causes cell depolarization and release of dopamine from the cell through the SNARE complex. Dopamine then binds to dopamine receptors (DRD2, DRD3, DRD4) on dopaminergic terminals and activates Gi alpha (GNAI1), initiating a feedback loop to inhibit dopamine release. One of the key players mediating dopamine signaling is PPP1R1B (also called DARPP-32, dopamine and cyclic AMP-regulated phospho-protein). PPP1R1B is a bifunctional signal transduction molecule which, by distinct mechanisms, inhibits either a serine/threonine kinase (PPKACA or PKA) or a serine/threonine phosphatase (PPP1CA or protein phosphatase 1). When PPP1R1B is phosphorylated by PPKACA at threonine 34, it is an inhibitor of protein phosphatase 1 (PPP1CA), which inhibits dopamine secretion through the SNARE complex. When PPP1R1B is phosphorylated by CDK5 at threonine 75, it is converted to an inhibitor of PPKACA. Binding of dopamine to D2-like dopamine receptors leads to inhibition of adenylate cyclase (ADCY2) via G-protein GNAI1, and decreases PKA-stimulated phosphorylation of DARPP-32 at Thr34. This, in turn, relieves the inhibition of protein phosphatase 1 (PPP1CA), and inhibits further dopamine release.

Sources: Nicotine Pathway in Dopaminergic Neurons (PharmGKB), Nicotine (Wikipedia).

Protein phosphorylation sites were added based on information from PhosphoSitePlus (R), www.phosphosite.org.

Proteins on this pathway have targeted assays available via the CPTAC Assay Portal.

Interactions (the order is not curated; it follows the arrows of the diagram):
1. Nicotine binds (CHRNA4, CHRNB2, CHRNA6, CHRNA3)
2. Nicotine binds (CHRNA4, CHRNA5, CHRNB2)
3. Nicotine binds (CHRNA4, CHRNB2)
4. Ca²⁺ is linked to Ca²⁺ (catalysed by (CHRNA4, CHRNB2, CHRNA6, CHRNA3), (CHRNA4, CHRNA5, CHRNB2))
5. Ca²⁺ -> Depolarization (dashed line)
6. Depolarization -> SNARE Complex
7. K⁺ is linked to K⁺ (catalysed by (CHRNA4, CHRNB2))
8. Na⁺ is linked to Na⁺ (catalysed by (CHRNA4, CHRNB2))
9. Na⁺ -> Depolarization (dashed line)
10. K⁺ -> Depolarization (dashed line)
11. K⁺ is linked to K⁺ (catalysed by (KCNK9 {P at Ser373}, KCNK3))
12. PPP1R1B -> PPP1R1B {P at Thr34} (catalysed by PRKACA)
13. PPP1R1B -> PPP1R1B {P at Thr75} (catalysed by CDK5)
14. PPP1R1B {P at Thr34} -| PPP1CA
15. PPP1CA -| SNARE Complex
16. PPP1R1B {P at Thr75} -| PRKACA
17. PRKACA -> (KCNK9 {P at Ser373}, KCNK3)
18. ATP -> cAMP (catalysed by ADCY2)
19. cAMP -> PRKACA
20. Tyrosine -> DOPA (catalysed by TH)
21. DOPA -> Dopamine (catalysed by DDC)
22. Dopamine is linked to Dopamine (catalysed by SLC18A2; PMID 12827358)
23. Dopamine is linked to Dopamine (catalysed by SNARE Complex)
24. Dopamine binds (DRD2, DRD4, DRD3)
25. (DRD2, DRD4, DRD3) -> (GNG2, GNB1)
26. (DRD2, DRD4, DRD3) -> GNAI1
27. (DRD2, DRD4, DRD3) -> (DRD2, DRD4, DRD3, Dopamine)
28. (GNG2, GNB1) -> (GNAI1, GNB1, GNG2)
29. GNAI1 -| ADCY2
30. GNAI1 -> GNAI1

Genes and proteins (21): CHRNA4, GNAI1, TH, PRKACA, DRD2, CDK5, DRD4, PPP1R1B, DRD3, ADCY2, DDC, CHRNA5, CHRNB2, GNB1, KCNK9, SLC18A2, CHRNA6, PPP1CA, GNG2, KCNK3, CHRNA3

Metabolites: Na⁺, Dopamine, Tyrosine, ATP, Ca²⁺, K⁺, DOPA, Nicotine, cAMP

Diagram labels: Synaptic vesicle; Dopaminergic neuron
Literature for components:
- Na⁺: PMID 7888
References:
- Stefan M et al. (1999) mine wikipathways.org. PMID 700
- Cartier EA et al. (2010) A biochemical and functional protein complex involving dopamine synthesis and transport into synaptic vesicles. J Biol Chem. PMID 19903816
- Eiden LE et al. (2004) The vesicular amine transporter family (SLC18): amine/proton antiporters required for vesicular accumulation and regulated exocytotic secretion of monoamines and acetylcholine. Pflugers Arch. PMID 12827358
- Kaltenbach M (1975) [Conservative therapy of coronary heart disease]. Verh Dtsch Ges Kreislaufforsch. PMID 7888
- Klein TE et al. (2001) Integrating genotype and phenotype information: an overview of the PharmGKB project. Pharmacogenetics Research Network and Knowledge Base. Pharmacogenomics J. PMID 11908751